Arginine and proline metabolism in Enterovibrio calviensis DSM 14347
Subsystem of EMBL GEMs Enterovibrio calviensis DSM 14347, a genome-scale metabolic model of Enterovibrio calviensis DSM 14347. It holds 35 reactions and 33 genes.
The model file names no subsystems; reactions are grouped by the subsystem or pathway that their identifiers have in BiGG, VMH, KEGG or MetaCyc, so a group may be only a fragment of its pathway.

reaction | equation | compartment | EC | gene rule | PMID
ACODA: Acetylornithine deacetylase | N2-Acetyl-L-ornithine + H2O -> Acetate + Ornithine | cytosol | 3.5.1.16 | WP_028022832.1 | -
OCBT: Ornithine carbamoyltransferase | Carbamoyl phosphate + Ornithine <-> L-Citrulline + H+ + Phosphate | cytosol | 2.1.3.3 | WP_028023601.1 | -
ARGSS: Argininosuccinate synthase | L-Aspartate + ATP + L-Citrulline -> AMP + N(omega)-(L-Arginino)succinate + H+ + Diphosphate | cytosol | 6.3.4.5 | WP_028025891.1 or WP_028025892.1 | -
ARGSL: Argininosuccinate lyase | N(omega)-(L-Arginino)succinate <-> L-Arginine + Fumarate | cytosol | 4.3.2.1 | WP_028025892.1 | -
ARGDC: Arginine decarboxylase | L-Arginine + H+ -> Agmatine + CO2 | cytosol | 4.1.1.19 | WP_028022757.1 or WP_028024533.1 | -
AGMT: Agmatinase | Agmatine + H2O -> Putrescine + Urea | cytosol | 3.5.3.11 | WP_028022136.1 or WP_028024534.1 | -
ARUH: L Arginine pyruvate transaminase | L-Arginine + Pyruvate <-> L-Alanine + 2-Oxoarginine | cytosol | 2.6.1.84 | WP_028022178.1 | -
OARGDC: Oxoarginine decarboxylase | H+ + 2-Oxoarginine -> CO2 + 4-Guanidinobutanal | cytosol | 4.1.1.75 | - | -
GDBTALDH: 4 Guanidinobutanoate | H2O + NAD+ + 4-Guanidinobutanal -> 2 H+ + NADH + 4 Guanidinobutanoate | cytosol | 1.2.1.54 | WP_028025063.1 | -
GUDBUTNAH: 4-Guanidinobutanoate amidinohydrolase | H2O + 4 Guanidinobutanoate -> 4-Aminobutanoate + Urea | cytosol | 3.5.3.7 | - | -
ABTA: 4-aminobutyrate transaminase | 4-Aminobutanoate + 2-Oxoglutarate -> L-Glutamate + Succinic semialdehyde | cytosol | 2.6.1.19 | WP_028025334.1 | -
ACGS: N-acetylglutamate synthase | Acetyl-CoA + L-Glutamate -> N-Acetyl-L-glutamate + CoA + H+ | cytosol | 2.3.1.1 | WP_035025203.1 | -
ACGK: Acetylglutamate kinase | N-Acetyl-L-glutamate + ATP -> N-Acetyl-L-glutamyl 5-phosphate + ADP | cytosol | 2.7.2.8 | WP_028025890.1 | -
AGPR: N-acetyl-g-glutamyl-phosphate reductase | N-Acetyl-L-glutamate 5-semialdehyde + NADP+ + Phosphate <-> N-Acetyl-L-glutamyl 5-phosphate + H+ + NADPH | cytosol | 1.2.1.38 | WP_028025889.1 | -
ACOTA: Acetylornithine transaminase | N2-Acetyl-L-ornithine + 2-Oxoglutarate <-> N-Acetyl-L-glutamate 5-semialdehyde + L-Glutamate | cytosol | 2.6.1.11 | WP_028025914.1 | -
NACODA: N-acetylornithine deacetylase | N-Acetyl-L-glutamate 5-semialdehyde + H2O -> Acetate + L-Glutamate 5-semialdehyde | cytosol | - | WP_028022832.1 | -
G5SADs: L-glutamate 5-semialdehyde dehydratase (spontaneous) | L-Glutamate 5-semialdehyde -> 1-Pyrroline-5-carboxylate + H+ + H2O | cytosol | - | none (spontaneous) | -
P5CD: 1-pyrroline-5-carboxylate dehydrogenase | 1-Pyrroline-5-carboxylate + 2 H2O + NAD+ -> L-Glutamate + H+ + NADH | cytosol | 1.5.1.12 | WP_028021654.1 | -
GLU5K: Glutamate 5-kinase | ATP + L-Glutamate -> ADP + L-Glutamate 5-phosphate | cytosol | 2.7.2.11 | WP_035024952.1 | -
G5SD: Glutamate-5-semialdehyde dehydrogenase | L-Glutamate 5-phosphate + H+ + NADPH -> L-Glutamate 5-semialdehyde + NADP+ + Phosphate | cytosol | 1.2.1.41 | WP_051563789.1 | -
P5CR: Pyrroline-5-carboxylate reductase | 1-Pyrroline-5-carboxylate + 2 H+ + NADPH -> NADP+ + L-Proline | cytosol | 1.5.1.2 | WP_028023017.1 | -
PROD2: Proline dehydrogenase | FAD + L-Proline -> 1-Pyrroline-5-carboxylate + FADH2 + H+ | cytosol | 1.5.99.8 | WP_028021654.1 | -
GHBDHx: Gamma-hydroxybutyrate dehydrogenase (NADH) | H+ + NADH + Succinic semialdehyde <-> Gamma-hydroxybutyrate + NAD+ | cytosol | 1.1.1.61 | - | -
SSALx: Succinate-semialdehyde dehydrogenase (NAD) | H2O + NAD+ + Succinic semialdehyde -> 2 H+ + NADH + Succinate | cytosol | 1.2.1.24 | WP_028025335.1 or WP_028025399.1 or WP_028025695.1 | -
SSALy: Succinate-semialdehyde dehydrogenase (NADP) | H2O + NADP+ + Succinic semialdehyde -> 2 H+ + NADPH + Succinate | cytosol | 1.2.1.79 | WP_028022072.1 or WP_028025335.1 or WP_028025399.1 | -
AST: Arginine succinyltransferase | L-Arginine + Succinyl-CoA -> CoA + H+ + N2-Succinyl-L-arginine | cytosol | 2.3.1.109 | WP_028025915.1 | -
SADH: Succinylarginine dihydrolase | 2 H+ + 2 H2O + N2-Succinyl-L-arginine -> CO2 + 2 Ammonium + N2-Succinyl-L-ornithine | cytosol | 3.5.3.23 | WP_028025914.1 | -
SOTA: Succinylornithine transaminase | 2-Oxoglutarate + N2-Succinyl-L-ornithine -> L-Glutamate + N2-Succinyl-L-glutamate 5-semialdehyde | cytosol | 2.6.1.81 | WP_028025914.1 | -
SGSAD: Succinylglutamic semialdehyde dehydrogenase | H2O + NAD+ + N2-Succinyl-L-glutamate 5-semialdehyde -> 2 H+ + NADH + N2-Succinyl-L-glutamate | cytosol | 1.2.1.71 | WP_028025916.1 | -
SGDS: Succinylglutamate desuccinylase | H2O + N2-Succinyl-L-glutamate -> L-Glutamate + Succinate | cytosol | 3.5.1.96 | WP_028025511.1 | -
AMPTASEPG: Aminopeptidase (pro-gly) | H2O + L-Prolinylglycine -> Glycine + L-Proline | cytosol | - | WP_028023610.1 or WP_028023662.1 or WP_028023719.1 or WP_028025612.1 | -
ARGDCpp: Arginine decarboxylase | L-Arginine + H+ -> Agmatine + CO2 | periplasm | 4.1.1.19 | WP_028024533.1 | -
CBPS: Carbamoyl-phosphate synthase (glutamine-hydrolysing) | 2 ATP + L-Glutamine + H2O + Bicarbonate -> 2 ADP + Carbamoyl phosphate + L-Glutamate + 2 H+ + Phosphate | cytosol | 6.3.5.5 | WP_028023836.1 or WP_028023837.1 or (WP_028023836.1 and WP_028023837.1) | -
GSPMDA: Glutathionylspermidine amidase | Glutathionylspermidine + H2O -> Reduced glutathione + Spermidine | cytosol | 3.5.1.-, 3.5.1.78 | WP_028023341.1 | -
GSPMDS: Glutathionylspermidine synthetase | ATP + Reduced glutathione + Spermidine -> ADP + Glutathionylspermidine + H+ + Phosphate | cytosol | 6.3.1.8, 6.3.1.9 | WP_028023341.1 | -